Organism: Lacrimispora xylanisolvens. Proteins placed by automatic annotation (unreviewed entries).

Sub-pathway: (S)-tetrahydrodipicolinate from L-aspartate
Step 1 of 4: aspartate kinase (EC 2.7.2.4). Genes: BXY41_104273 (A0A2S6HUF4), BXY41_101657 (A0A2S6HZL6)
  L-aspartate + ATP = 4-phospho-L-aspartate + ADP [RHEA:23776]
Step 3 of 4: 4-hydroxy-tetrahydrodipicolinate synthase (EC 4.3.3.7). Genes: dapA (BXY41_114141, A0A2S6HMB6), dapA (BXY41_108207, A0A2S6HR25), dapA (BXY41_102168, A0A2S6HWV1)
  L-aspartate 4-semialdehyde + pyruvate = (2S,4S)-4-hydroxy-2,3,4,5-tetrahydrodipicolinate + H2O + H(+) [RHEA:34171]
Step 4 of 4: 4-hydroxy-tetrahydrodipicolinate reductase (EC 1.17.1.8). Genes: dapB (BXY41_114142, A0A2S6HMD8)
  (S)-2,3,4,5-tetrahydrodipicolinate + NAD(+) + H2O = (2S,4S)-4-hydroxy-2,3,4,5-tetrahydrodipicolinate + NADH + H(+) [RHEA:35323]
  (S)-2,3,4,5-tetrahydrodipicolinate + NADP(+) + H2O = (2S,4S)-4-hydroxy-2,3,4,5-tetrahydrodipicolinate + NADPH + H(+) [RHEA:35331]

Sub-pathway: DL-2,6-diaminopimelate from (S)-tetrahydrodipicolinate
Step 1 of 1: diaminopimelate dehydrogenase (EC 1.4.1.16). Genes: BXY41_12056 (A0A2S6HDI9)
  meso-2,6-diaminopimelate + NADP(+) + H2O = (S)-2-amino-6-oxoheptanedioate + NH4(+) + NADPH + H(+) [RHEA:13561]

Sub-pathway: LL-2,6-diaminopimelate from (S)-tetrahydrodipicolinate (aminotransferase route)
Step 1 of 1: LL-diaminopimelate aminotransferase (EC 2.6.1.83). Genes: dapL (BXY41_105142, A0A2S6HT53)
  (2S,6S)-2,6-diaminopimelate + 2-oxoglutarate = (S)-2,3,4,5-tetrahydrodipicolinate + L-glutamate + H2O + H(+) [RHEA:23988]

Sub-pathway: DL-2,6-diaminopimelate from LL-2,6-diaminopimelate
Step 1 of 1: diaminopimelate epimerase (EC 5.1.1.7). Genes: dapF (BXY41_105143, A0A2S6HT39), dapF (BXY41_105159, A0A2S6HTF2)
  (2S,6S)-2,6-diaminopimelate = meso-2,6-diaminopimelate [RHEA:15393]

Pathway: L-lysine biosynthesis via DAP pathway (amino-acid biosynthesis) in Lacrimispora xylanisolvens.
